DNA replication in Bacillus aerolatus

Class: Genetic information processing. Proteins placed by automatic annotation (unreviewed entries).

Member: ribonucleoside-diphosphate reductase (EC 1.17.4.1). Genes: F9802_18225 (A0A6I1FFY5), F9802_01165 (A0A6I1FJA8), F9802_18230 (A0A6I1FKS4)
  a 2'-deoxyribonucleoside 5'-diphosphate + [thioredoxin]-disulfide + H2O = a ribonucleoside 5'-diphosphate + [thioredoxin]-dithiol [RHEA:23252]
